L-tryptophan biosynthesis in Roseovarius gaetbuli

Class: Amino-acid biosynthesis. Proteins placed by automatic annotation (unreviewed entries).

Sub-pathway: L-tryptophan from chorismate
Step 1 of 5: anthranilate synthase (EC 4.1.3.27). Genes: trpE (ROG8370_00505, A0A1X6YCM9)
  chorismate + L-glutamine = anthranilate + pyruvate + L-glutamate + H(+) [RHEA:21732]
Step 2 of 5: anthranilate phosphoribosyltransferase (EC 2.4.2.18). Genes: trpD (ROG8370_00511, A0A1X6YDU6)
  N-(5-phospho-beta-D-ribosyl)anthranilate + diphosphate = 5-phospho-alpha-D-ribose 1-diphosphate + anthranilate [RHEA:11768]
Step 3 of 5: phosphoribosylanthranilate isomerase (EC 5.3.1.24). Genes: trpF (ROG8370_02425, A0A1X6ZK64)
  N-(5-phospho-beta-D-ribosyl)anthranilate = 1-(2-carboxyphenylamino)-1-deoxy-D-ribulose 5-phosphate [RHEA:21540]
Step 4 of 5: indole-3-glycerol-phosphate synthase (EC 4.1.1.48). Genes: trpC (ROG8370_00512, A0A1X6YDN1)
  1-(2-carboxyphenylamino)-1-deoxy-D-ribulose 5-phosphate + H(+) = (1S,2R)-1-C-(indol-3-yl)glycerol 3-phosphate + CO2 + H2O [RHEA:23476]
Step 5 of 5: tryptophan synthase (EC 4.2.1.20). Genes: trpA (ROG8370_02412, A0A1X6ZKF6), trpB (ROG8370_02422, A0A1X6ZKK7)
  (1S,2R)-1-C-(indol-3-yl)glycerol 3-phosphate + L-serine = D-glyceraldehyde 3-phosphate + L-tryptophan + H2O [RHEA:10532]
